Peptidoglycan biosynthesis in Hydrogenobacter hydrogenophilus

Class: Cell wall biogenesis. Proteins placed by automatic annotation (unreviewed entries).

Member: D-alanine--D-alanine ligase (EC 6.3.2.4). Genes: ddl (SAMN06265353_0070, A0A285NPJ1)
  2 D-alanine + ATP = D-alanyl-D-alanine + ADP + phosphate + H(+) [RHEA:11224]
Member: UDP-N-acetylmuramate dehydrogenase (EC 1.3.1.98). Genes: murB (SAMN06265353_0069, A0A285NMV8)
  UDP-N-acetyl-alpha-D-muramate + NADP(+) = UDP-N-acetyl-3-O-(1-carboxyvinyl)-alpha-D-glucosamine + NADPH + H(+) [RHEA:12248]
Member: glutamate racemase (EC 5.1.1.3). Genes: murI (SAMN06265353_1213, A0A285P0W1)
  L-glutamate = D-glutamate [RHEA:12813]
Member: UDP-N-acetylmuramoyl-L-alanine--D-glutamate ligase (EC 6.3.2.9). Genes: murD (SAMN06265353_0382, A0A285NRA0)
  UDP-N-acetyl-alpha-D-muramoyl-L-alanine + D-glutamate + ATP = UDP-N-acetyl-alpha-D-muramoyl-L-alanyl-D-glutamate + ADP + phosphate + H(+) [RHEA:16429]
Member: UDP-N-acetylglucosamine 1-carboxyvinyltransferase (EC 2.5.1.7). Genes: murA (SAMN06265353_1223, A0A285P0Z2)
  phosphoenolpyruvate + UDP-N-acetyl-alpha-D-glucosamine = UDP-N-acetyl-3-O-(1-carboxyvinyl)-alpha-D-glucosamine + phosphate [RHEA:18681]
Member: UDP-N-acetylmuramate--L-alanine ligase (EC 6.3.2.8). Genes: murC (SAMN06265353_0843, A0A285NW51)
  UDP-N-acetyl-alpha-D-muramate + L-alanine + ATP = UDP-N-acetyl-alpha-D-muramoyl-L-alanine + ADP + phosphate + H(+) [RHEA:23372]
Member: UDP-N-acetylmuramoyl-L-alanyl-D-glutamate--2,6-diaminopimelate ligase (EC 6.3.2.13). Genes: murE (SAMN06265353_0213, A0A285NQW8)
  UDP-N-acetyl-alpha-D-muramoyl-L-alanyl-D-glutamate + meso-2,6-diaminopimelate + ATP = UDP-N-acetyl-alpha-D-muramoyl-L-alanyl-gamma-D-glutamyl-meso-2,6-diaminopimelate + ADP + phosphate + H(+) [RHEA:23676]
Member: UDP-N-acetylmuramoyl-tripeptide--D-alanyl-D-alanine ligase (EC 6.3.2.10). Genes: murF (SAMN06265353_0444, A0A285NRJ2)
  D-alanyl-D-alanine + UDP-N-acetyl-alpha-D-muramoyl-L-alanyl-gamma-D-glutamyl-meso-2,6-diaminopimelate + ATP = UDP-N-acetyl-alpha-D-muramoyl-L-alanyl-gamma-D-glutamyl-meso-2,6-diaminopimeloyl-D-alanyl-D-alanine + ADP + phosphate + H(+) [RHEA:28374]
Member: phospho-N-acetylmuramoyl-pentapeptide-transferase (EC 2.7.8.13). Genes: mraY (SAMN06265353_0406, A0A285NS89)
  UDP-N-acetyl-alpha-D-muramoyl-L-alanyl-gamma-D-glutamyl-meso-2,6-diaminopimeloyl-D-alanyl-D-alanine + di-trans,octa-cis-undecaprenyl phosphate = di-trans,octa-cis-undecaprenyl diphospho-N-acetyl-alpha-D-muramoyl-L-alanyl-D-glutamyl-meso-2,6-diaminopimeloyl-D-alanyl-D-alanine + UMP [RHEA:28386]
Member: undecaprenyldiphospho-muramoylpentapeptide beta-N-acetylglucosaminyltransferase (EC 2.4.1.227). Genes: murG (SAMN06265353_0733, A0A285NV89)
  di-trans,octa-cis-undecaprenyl diphospho-N-acetyl-alpha-D-muramoyl-L-alanyl-D-glutamyl-meso-2,6-diaminopimeloyl-D-alanyl-D-alanine + UDP-N-acetyl-alpha-D-glucosamine = di-trans,octa-cis-undecaprenyl diphospho-[N-acetyl-alpha-D-glucosaminyl-(1->4)]-N-acetyl-alpha-D-muramoyl-L-alanyl-D-glutamyl-meso-2,6-diaminopimeloyl-D-alanyl-D-alanine + UDP + H(+) [RHEA:31227]
Other members. Genes: murJ (SAMN06265353_1062, A0A285NZC3)
